Secondary metabolism > phenolics > flavonoid biosynthesis > polyketide/acetate pathway > enoyl-CoA hydratase (ECH)
Carpinus fangiana, MapMan bin assignment (PLAZA 5.0)

Identifier: 9.2.2.1.1
Parent bin: Secondary metabolism > phenolics > flavonoid biosynthesis > polyketide/acetate pathway

Genes assigned to this bin (1):
- Cfa023074
